Menaquinone biosynthesis in Pasteurella testudinis DSM 23072

Class: Quinol/quinone metabolism. Proteins placed by automatic annotation (unreviewed entries).

Sub-pathway: menaquinol from 1,4-dihydroxy-2-naphthoate
Step 1 of 2: 1,4-dihydroxy-2-naphthoate polyprenyltransferase (EC 2.5.1.74). Genes: menA (SAMN05660772_00488, A0A1W1UFN3)
  an all-trans-polyprenyl diphosphate + 1,4-dihydroxy-2-naphthoate + H(+) = a 2-demethylmenaquinol + CO2 + diphosphate [RHEA:26478]
Step 2 of 2: demethylmenaquinone methyltransferase (EC 2.1.1.163); 2-methoxy-6-polyprenyl-1,4-benzoquinol methylase (EC 2.1.1.201). Genes: ubiE (SAMN05660772_00629, A0A1W1US51)
  a 2-demethylmenaquinol + S-adenosyl-L-methionine = a menaquinol + S-adenosyl-L-homocysteine + H(+) [RHEA:42640]
  a 2-methoxy-6-(all-trans-polyprenyl)benzene-1,4-diol + S-adenosyl-L-methionine = a 5-methoxy-2-methyl-3-(all-trans-polyprenyl)benzene-1,4-diol + S-adenosyl-L-homocysteine + H(+) [RHEA:28286]

Not placed at a step:
Member: o-succinylbenzoate synthase (EC 4.2.1.113). Genes: menC (SAMN05660772_00022, A0A1W1UAJ8)
  (1R,6R)-6-hydroxy-2-succinyl-cyclohexa-2,4-diene-1-carboxylate = 2-succinylbenzoate + H2O [RHEA:10196]
Member: isochorismate synthase (EC 5.4.4.2). Genes: menF (SAMN05660772_00018, A0A1W1UAG9)
  chorismate = isochorismate [RHEA:18985]
Member: 2-succinyl-5-enolpyruvyl-6-hydroxy-3-cyclohexene-1-carboxylic-acid synthase (EC 2.2.1.9). Genes: menD (SAMN05660772_00019, A0A1W1UAC2)
  isochorismate + 2-oxoglutarate + H(+) = 5-enolpyruvoyl-6-hydroxy-2-succinyl-cyclohex-3-ene-1-carboxylate + CO2 [RHEA:25593]
Member: 2-succinyl-6-hydroxy-2,4-cyclohexadiene-1-carboxylate synthase (EC 4.2.99.20). Genes: menH (SAMN05660772_00020, A0A1W1UAI4)
  5-enolpyruvoyl-6-hydroxy-2-succinyl-cyclohex-3-ene-1-carboxylate = (1R,6R)-6-hydroxy-2-succinyl-cyclohexa-2,4-diene-1-carboxylate + pyruvate [RHEA:25597]
Member: 1,4-dihydroxy-2-naphthoyl-CoA synthase (EC 4.1.3.36). Genes: menB (SAMN05660772_00021, A0A1W1UB92)
  2-succinylbenzoyl-CoA + H(+) = 1,4-dihydroxy-2-naphthoyl-CoA + H2O [RHEA:26562]
